Aminoacyl-tRNA synthetases in Marinilactibacillus 15R

Genome GCF_001895285.1 (Bacilli); 23 of 26 orthologous groups present.

- AlaS, Alanyl-tRNA synthetase (COG0013; EC 6.1.1.7): BKP56_RS08080 (WP_072694589.1, 881 aa)
  tRNA(Ala) + L-alanine + ATP = L-alanyl-tRNA(Ala) + AMP + diphosphate
- AsnS, Aspartyl/asparaginyl-tRNA synthetase (COG0017; EC 6.1.1.22): BKP56_RS10210 (WP_072694981.1, 431 aa)
  tRNA(Asn) + L-asparagine + ATP = L-asparaginyl-tRNA(Asn) + AMP + diphosphate + H(+)
- ArgS, Arginyl-tRNA synthetase (COG0018; EC 6.1.1.19): BKP56_RS10160 (WP_072694972.1, 564 aa)
  tRNA(Arg) + L-arginine + ATP = L-arginyl-tRNA(Arg) + AMP + diphosphate
- AspS, Aspartyl-tRNA synthetase (COG0173; EC 6.1.1.12): BKP56_RS09055 (WP_072694772.1, 592 aa)
  tRNA(Asp) + L-aspartate + ATP = L-aspartyl-tRNA(Asp) + AMP + diphosphate
- CysS, Cysteinyl-tRNA synthetase (COG0215; EC 6.1.1.16): BKP56_RS01980 (WP_072693499.1, 474 aa)
  tRNA(Cys) + L-cysteine + ATP = L-cysteinyl-tRNA(Cys) + AMP + diphosphate
- GatA, Asp-tRNAAsn/Glu-tRNAGln amidotransferase A subunit or related amidase (COG0154; EC 6.3.5.7): BKP56_RS00205 (WP_156849189.1, 487 aa), BKP56_RS05250 (WP_072694127.1, 488 aa), BKP56_RS06400 (WP_072694321.1, 488 aa)
  L-glutamyl-tRNA(Gln) + L-glutamine + ATP + H2O = L-glutaminyl-tRNA(Gln) + L-glutamate + ADP + phosphate + H(+)
- GatB, Asp-tRNAAsn/Glu-tRNAGln amidotransferase B subunit (COG0064): BKP56_RS06405 (WP_072694322.1, 477 aa)
- GatC, Asp-tRNAAsn/Glu-tRNAGln amidotransferase C subunit (COG0721): BKP56_RS06395 (WP_072694320.1, 101 aa)
- GlyS, Glycyl-tRNA synthetase beta subunit (COG0751; EC 6.1.1.14): BKP56_RS10020 (WP_072694944.1, 696 aa)
  tRNA(Gly) + glycine + ATP = glycyl-tRNA(Gly) + AMP + diphosphate
- GlyQ, Glycyl-tRNA synthetase alpha subunit (COG0752; EC 6.1.1.14): BKP56_RS10025 (WP_072694945.1, 309 aa)
  tRNA(Gly) + glycine + ATP = glycyl-tRNA(Gly) + AMP + diphosphate
- HisS, Histidyl-tRNA synthetase (COG0124; EC 6.1.1.21): BKP56_RS09050 (WP_072694771.1, 433 aa)
  tRNA(His) + L-histidine + ATP = L-histidyl-tRNA(His) + AMP + diphosphate + H(+)
- IleS, Isoleucyl-tRNA synthetase (COG0060; EC 6.1.1.5): BKP56_RS07855 (WP_072694548.1, 925 aa)
  tRNA(Ile) + L-isoleucine + ATP = L-isoleucyl-tRNA(Ile) + AMP + diphosphate
- LeuS, Leucyl-tRNA synthetase (COG0495; EC 6.1.1.4): BKP56_RS12100 (WP_072695392.1, 806 aa)
  tRNA(Leu) + L-leucine + ATP = L-leucyl-tRNA(Leu) + AMP + diphosphate
- LysU, Lysyl-tRNA synthetase (class II) (COG1190; EC 6.1.1.6): BKP56_RS00520 (WP_072693210.1, 500 aa)
  tRNA(Lys) + L-lysine + ATP = L-lysyl-tRNA(Lys) + AMP + diphosphate
- MetG, Methionyl-tRNA synthetase (COG0143; EC 6.1.1.10): BKP56_RS00785 (WP_072693292.1, 679 aa)
  tRNA(Met) + L-methionine + ATP = L-methionyl-tRNA(Met) + AMP + diphosphate
- PheS, Phenylalanyl-tRNA synthetase alpha subunit (COG0016; EC 6.1.1.20): BKP56_RS12425 (WP_072695488.1, 348 aa)
  tRNA(Phe) + L-phenylalanine + ATP = L-phenylalanyl-tRNA(Phe) + AMP + diphosphate + H(+)
- PheT, Phenylalanyl-tRNA synthetase beta subunit (COG0072; EC 6.1.1.20): BKP56_RS12420 (WP_072695486.1, 805 aa)
  tRNA(Phe) + L-phenylalanine + ATP = L-phenylalanyl-tRNA(Phe) + AMP + diphosphate + H(+)
- ProS, Prolyl-tRNA synthetase (COG0442; EC 6.1.1.15): BKP56_RS08920 (WP_072694747.1, 569 aa)
  tRNA(Pro) + L-proline + ATP = L-prolyl-tRNA(Pro) + AMP + diphosphate
- SerS, Seryl-tRNA synthetase (COG0172; EC 6.1.1.11): BKP56_RS02190 (WP_072693512.1, 426 aa)
  (1) tRNA(Ser) + L-serine + ATP = L-seryl-tRNA(Ser) + AMP + diphosphate + H(+). (2) tRNA(Sec) + L-serine + ATP = L-seryl-tRNA(Sec) + AMP + diphosphate + H(+)
- TrpS, Tryptophanyl-tRNA synthetase (COG0180; EC 6.1.1.2): BKP56_RS02460 (WP_072693563.1, 336 aa)
  tRNA(Trp) + L-tryptophan + ATP = L-tryptophyl-tRNA(Trp) + AMP + diphosphate + H(+)
- TyrS, Tyrosyl-tRNA synthetase (COG0162; EC 6.1.1.1): BKP56_RS00815 (WP_072693297.1, 422 aa)
  tRNA(Tyr) + L-tyrosine + ATP = L-tyrosyl-tRNA(Tyr) + AMP + diphosphate + H(+)
- ThrS, Threonyl-tRNA synthetase (COG0441; EC 6.1.1.3): BKP56_RS07565 (WP_072694499.1, 642 aa)
  tRNA(Thr) + L-threonine + ATP = L-threonyl-tRNA(Thr) + AMP + diphosphate + H(+)
- ValS, Valyl-tRNA synthetase (COG0525; EC 6.1.1.9): BKP56_RS07960 (WP_072694567.1, 883 aa)
  tRNA(Val) + L-valine + ATP = L-valyl-tRNA(Val) + AMP + diphosphate
Not found in this genome: GRS1 (COG0423), LysS (COG1384), SepRS (COG2024)
